CDP-diacylglycerol biosynthesis in Thiocystis violascens DSM 198

Class: Phospholipid metabolism. Proteins placed by automatic annotation (unreviewed entries).

Sub-pathway: CDP-diacylglycerol from sn-glycerol 3-phosphate
Step 2 of 3: 1-acylglycerol-3-phosphate O-acyltransferase (EC 2.3.1.51). Genes: Thivi_1799 (I3Y9V3)
  a 1-acyl-sn-glycero-3-phosphate + an acyl-CoA = a 1,2-diacyl-sn-glycero-3-phosphate + CoA [RHEA:19709]
Step 3 of 3: phosphatidate cytidylyltransferase (EC 2.7.7.41). Genes: Thivi_2750 (I3YCF0)
  a 1,2-diacyl-sn-glycero-3-phosphate + CTP + H(+) = a CDP-1,2-diacyl-sn-glycerol + diphosphate [RHEA:16229]
